A KEGG organism pathway
Organism: Ferribacterium limneticum (Prokaryotes > Bacteria > Betaproteobacteria > Ferribacterium)
The steps and any description are KEGG's general ones. This genome's genes are matched to them by orthology.

## Reaction sequence 1
1. Malonyl-[acyl-carrier protein] => Malonyl-[acp] methyl ester. S-Adenosyl-L-methionine + Malonyl-[acyl-carrier protein] <=> S-Adenosyl-L-homocysteine + Malonyl-[acp] methyl ester (R09543, EC 2.1.1.197). Catalysed by malonyl-CoA O-methyltransferase: bioC (KI610_15295), KI610_16650.
2. Malonyl-[acp] methyl ester => 3-Ketoglutaryl-[acp] methyl ester. Malonyl-[acp] methyl ester + Malonyl-[acyl-carrier protein] <=> 3-Ketoglutaryl-[acp] methyl ester + CO2 + Acyl-carrier protein (R10115, EC 2.3.1.179, 2.3.1.41). Catalysed by 3-oxoacyl-[acyl-carrier-protein] synthase I: KI610_10950, KI610_19795; 3-oxoacyl-[acyl-carrier-protein] synthase II: fabF (KI610_11585), KI610_19725.
3. 3-Ketoglutaryl-[acp] methyl ester => 3-Hydroxyglutaryl-[acp] methyl ester. 3-Ketoglutaryl-[acp] methyl ester + NADPH + H+ <=> 3-Hydroxyglutaryl-[acp] methyl ester + NADP+ (R10116, EC 1.1.1.100). Catalysed by 3-oxoacyl-[acyl-carrier protein] reductase: fabG (KI610_11575), fabG (KI610_19810).
4. 3-Hydroxyglutaryl-[acp] methyl ester => Enoylglutaryl-[acp] methyl ester. 3-Hydroxyglutaryl-[acp] methyl ester <=> Enoylglutaryl-[acp] methyl ester + H2O (R10117, EC 4.2.1.59). Catalysed by 3-hydroxyacyl-[acyl-carrier-protein] dehydratase: fabZ (KI610_12610).
5. Enoylglutaryl-[acp] methyl ester => Glutaryl-[acp] methyl ester. Enoylglutaryl-[acp] methyl ester + NADPH + H+ <=> Glutaryl-[acp] methyl ester + NADP+ (R10118, EC 1.3.1.10). Catalysed by enoyl-[acyl-carrier protein] reductase I: fabI (KI610_05080), fabI (KI610_11750), fabI (KI610_13405).
6. Glutaryl-[acp] methyl ester => 3-Ketopimeloyl-[acp] methyl ester. Glutaryl-[acp] methyl ester + Malonyl-[acyl-carrier protein] <=> 3-Ketopimeloyl-[acp] methyl ester + CO2 + Acyl-carrier protein (R10119, EC 2.3.1.179, 2.3.1.41). Catalysed by 3-oxoacyl-[acyl-carrier-protein] synthase I: KI610_10950, KI610_19795; 3-oxoacyl-[acyl-carrier-protein] synthase II: fabF, KI610_19725.
7. 3-Ketopimeloyl-[acp] methyl ester => 3-Hydroxypimeloyl-[acp] methyl ester. 3-Ketopimeloyl-[acp] methyl ester + NADPH + H+ <=> 3-Hydroxypimeloyl-[acp] methyl ester + NADP+ (R10120, EC 1.1.1.100). Catalysed by 3-oxoacyl-[acyl-carrier protein] reductase: fabG.
8. 3-Hydroxypimeloyl-[acp] methyl ester => Enoylpimeloyl-[acp] methyl ester. 3-Hydroxypimeloyl-[acp] methyl ester <=> Enoylpimeloyl-[acp] methyl ester + H2O (R10121, EC 4.2.1.59). Catalysed by 3-hydroxyacyl-[acyl-carrier-protein] dehydratase: fabZ.
9. Enoylpimeloyl-[acp] methyl ester => Pimeloyl-[acyl-carrier protein] methyl ester. Enoylpimeloyl-[acp] methyl ester + NADPH + H+ <=> Pimeloyl-[acyl-carrier protein] methyl ester + NADP+ (R10122, EC 1.3.1.10). Catalysed by enoyl-[acyl-carrier protein] reductase I: fabI.
10. Pimeloyl-[acyl-carrier protein] methyl ester => Pimeloyl-[acyl-carrier protein]. Pimeloyl-[acyl-carrier protein] methyl ester + H2O <=> Pimeloyl-[acyl-carrier protein] + Methanol (R09725, EC 3.1.1.85). Catalysed by pimeloyl-[acyl-carrier protein] methyl ester esterase: KI610_15290.

## Reaction sequence 2
1. Pimeloyl-[acyl-carrier protein] => 8-Amino-7-oxononanoate. Pimeloyl-[acyl-carrier protein] + L-Alanine <=> 8-Amino-7-oxononanoate + Acyl-carrier protein + CO2 (R10124, EC 2.3.1.47). Catalysed by 8-amino-7-oxononanoate synthase: bioF (KI610_15285).
2. New starting compound: Pimeloyl-CoA => 8-Amino-7-oxononanoate. Pimeloyl-CoA + L-Alanine <=> 8-Amino-7-oxononanoate + CoA + CO2 (R03210, EC 2.3.1.47). Catalysed by 8-amino-7-oxononanoate synthase: bioF.
3. 8-Amino-7-oxononanoate => 7,8-Diaminononanoate. S-Adenosyl-L-methionine + 8-Amino-7-oxononanoate <=> S-Adenosyl-4-methylthio-2-oxobutanoate + 7,8-Diaminononanoate (R03231, EC 2.6.1.62). Catalysed by adenosylmethionine---8-amino-7-oxononanoate aminotransferase: KI610_15265.
4. 7,8-Diaminononanoate => Dethiobiotin. ATP + 7,8-Diaminononanoate + CO2 <=> ADP + Orthophosphate + Dethiobiotin (R03182, EC 6.3.3.3). Catalysed by dethiobiotin synthetase: bioD (KI610_15300).
5. Dethiobiotin => Biotin. Dethiobiotin + Sulfur donor + 2 S-Adenosyl-L-methionine + 2 e- + 2 H+ <=> Biotin + 2 L-Methionine + 2 5'-Deoxyadenosine (R01078, EC 2.8.1.6). Catalysed by biotin synthase: bioB (KI610_16655).

## Further reactions
- 8-Amino-7-(carboxyamino)nonanoate => Dethiobiotin. 8-Amino-7-(carboxyamino)nonanoate + ATP <=> Dethiobiotin + ADP + Orthophosphate (R12934, EC 6.3.3.3). Catalysed by dethiobiotin synthetase: bioD.
- Biotin => Biotinyl-5'-AMP. ATP + Biotin <=> Diphosphate + Biotinyl-5'-AMP (R01074, EC 6.3.4.15). Catalysed by BirA family transcriptional regulator, biotin operon repressor / biotin---[acetyl-CoA-carboxylase] ligase: KI610_17950.
- Biotinyl-5'-AMP => Holo-[carboxylase]. Biotinyl-5'-AMP + Apo-[carboxylase] <=> AMP + Holo-[carboxylase] (R05145, EC 6.3.4.15). Catalysed by BirA family transcriptional regulator, biotin operon repressor / biotin---[acetyl-CoA-carboxylase] ligase: KI610_17950.

The pathway described above: Biotin metabolism - Ferribacterium limneticum
KEGG pathway fle00780
Class: Metabolism > Metabolism of cofactors and vitamins

## Modules complete in this genome
- Biotin biosynthesis, pimeloyl-ACP/CoA => biotin (M00123)
- Pimeloyl-ACP biosynthesis, BioC-BioH pathway, malonyl-ACP => pimeloyl-ACP (M00572)
